Arginine biosynthesis - Martelella lutilitoris
KEGG pathway mlut00220
Organism: Martelella lutilitoris (Prokaryotes > Bacteria > Alphaproteobacteria > Martelella)
Derived from the reference map by orthology, which does not show that the pathway is active here.
Class: Metabolism > Amino acid metabolism

Ornithine biosynthesis, glutamate => ornithine (module M00028, complete in this genome)
1) L-Glutamate => N-Acetyl-L-glutamate. Acetyl-CoA + L-Glutamate <=> CoA + N-Acetyl-L-glutamate (R00259, EC 2.3.1.1). Catalysed by glutamate N-acetyltransferase / amino-acid N-acetyltransferase: argJ (JET14_19625).
2) N-Acetyl-L-glutamate => N-Acetyl-L-glutamate 5-phosphate. ATP + N-Acetyl-L-glutamate <=> ADP + N-Acetyl-L-glutamate 5-phosphate (R02649, EC 2.7.2.8). Catalysed by acetylglutamate kinase: argB (JET14_13655).
3) N-Acetyl-L-glutamate 5-phosphate => N-Acetyl-L-glutamate 5-semialdehyde. N-Acetyl-L-glutamate 5-semialdehyde + Orthophosphate + NADP+ <=> N-Acetyl-L-glutamate 5-phosphate + NADPH + H+ (R03443, EC 1.2.1.38). Catalysed by N-acetyl-gamma-glutamyl-phosphate reductase: argC (JET14_09180).
4) N-Acetyl-L-glutamate 5-semialdehyde => N-Acetylornithine. N-Acetylornithine + 2-Oxoglutarate <=> N-Acetyl-L-glutamate 5-semialdehyde + L-Glutamate (R02283, EC 2.6.1.11). Catalysed by acetylornithine/N-succinyldiaminopimelate aminotransferase: JET14_16850.
5) N-Acetylornithine => L-Ornithine. N-Acetylornithine + H2O <=> Acetate + L-Ornithine (R00669, EC 3.5.1.16). Catalysed by acetylornithine deacetylase: argE (JET14_01950). Alternatively: N-Acetylornithine + L-Glutamate <=> L-Ornithine + N-Acetyl-L-glutamate (R02282, EC 2.3.1.35). Catalysed by glutamate N-acetyltransferase / amino-acid N-acetyltransferase: argJ.

Arginine biosynthesis, ornithine => arginine (module M00844, complete in this genome)
1) Carbamoyl phosphate + L-Ornithine => L-Citrulline. Carbamoyl phosphate + L-Ornithine <=> Orthophosphate + L-Citrulline (R01398, EC 2.1.3.3). Catalysed by ornithine carbamoyltransferase: argF (JET14_16845).
2) L-Citrulline + L-Aspartate => N-(L-Arginino)succinate. ATP + L-Citrulline + L-Aspartate <=> AMP + Diphosphate + N-(L-Arginino)succinate (R01954, EC 6.3.4.5). Catalysed by argininosuccinate synthase: JET14_04650.
3) N-(L-Arginino)succinate => L-Arginine + Fumarate. N-(L-Arginino)succinate <=> Fumarate + L-Arginine (R01086, EC 4.3.2.1). Catalysed by argininosuccinate lyase: argH (JET14_02435), argH (JET14_07990).

Ornithine-ammonia cycle (module M00978, partly present)
1) Ammonia => L-Glutamine. ATP + L-Glutamate + Ammonia <=> ADP + Orthophosphate + L-Glutamine (R00253, EC 6.3.1.2). Catalysed by glutamine synthetase: JET14_07580, glnA (JET14_09765), JET14_16660.
2) L-Glutamine => Carbamoyl phosphate. 2 ATP + L-Glutamine + HCO3- + H2O <=> 2 ADP + Orthophosphate + L-Glutamate + Carbamoyl phosphate (R00575, EC 6.3.5.5). Catalysed by carbamoyl-phosphate synthase large subunit: carB (JET14_14330); carbamoyl-phosphate synthase small subunit: carA (JET14_14300).
3) Carbamoyl phosphate => L-Citrulline. Reaction R01398 (argF), as in step 1 of module M00844.
4) L-Citrulline => N-(L-Arginino)succinate. Reaction R01954 (JET14_04650), as in step 2 of module M00844.
5) N-(L-Arginino)succinate => L-Arginine. Reaction R01086 (argH), as in step 3 of module M00844.
6) L-Arginine => CO2 + Ammonia. Reaction R13308. No gene is listed for this step.

Further reactions
N-Acetyl-L-citrulline => L-Citrulline. N-Acetyl-L-citrulline + H2O <=> Acetate + L-Citrulline (R09107, EC 3.5.1.16). Catalysed by acetylornithine deacetylase: argE.
L-Arginine => L-Ornithine + Urea. L-Arginine + H2O <=> L-Ornithine + Urea (R00551, EC 3.5.3.1). Catalysed by arginase: rocF (JET14_19095).
L-Glutamate <=> Ammonia. L-Glutamate + NAD+ + H2O <=> 2-Oxoglutarate + Ammonia + NADH + H+ (R00243, EC 1.4.1.2). Catalysed by glutamate dehydrogenase: JET14_02040.
L-Glutamine => Ammonia. L-Glutamine + H2O <=> L-Glutamate + Ammonia (R00256, EC 3.5.1.2, 6.3.5.5). Catalysed by glutaminase: JET14_07310; carbamoyl-phosphate synthase large subunit: carB; carbamoyl-phosphate synthase small subunit: carA; phosphoribosylformylglycinamidine synthase subunit PurQ / glutaminase: purQ (JET14_09920).
Urea-1-carboxylate => CO2. Urea-1-carboxylate + H2O <=> 2 CO2 + 2 Ammonia (R00005, EC 3.5.1.54). Catalysed by allophanate hydrolase: JET14_18590.
Urea => Ammonia + HCO3-. Urea + 2 H2O <=> HCO3- + 2 Ammonia (R13420, EC 3.5.1.5). Catalysed by urease subunit alpha: JET14_04115, ureC (JET14_15715); urease subunit beta: JET14_04110, JET14_15725; urease subunit gamma: JET14_04105, JET14_15735.
2-Oxoglutarate => L-Glutamate. L-Aspartate + 2-Oxoglutarate <=> Oxaloacetate + L-Glutamate (R00355, EC 2.6.1.1). Catalysed by aspartate aminotransferase: JET14_05690.

Compounds on the reference map, across all species
CO2; Ammonia; L-Glutamate; 2-Oxoglutarate; L-Aspartate; L-Arginine; L-Glutamine; L-Ornithine; Urea; Fumarate; Carbamoyl phosphate; L-Citrulline; N-Acetylornithine; N-Acetyl-L-glutamate; Urea-1-carboxylate; N-Acetyl-L-glutamate 5-semialdehyde; N-(L-Arginino)succinate; N-Acetyl-L-glutamate 5-phosphate; N-Acetyl-L-citrulline; LysW-L-glutamate; LysW-L-glutamyl 5-phosphate; LysW-L-glutamate 5-semialdehyde; LysW-L-ornithine

Modules complete in this genome
Ornithine biosynthesis, glutamate => ornithine (M00028)
Arginine biosynthesis, ornithine => arginine (M00844)

Related pathways
Citrate cycle (TCA cycle); Pyrimidine metabolism; Alanine, aspartate and glutamate metabolism; Arginine and proline metabolism; D-Amino acid metabolism; Nitrogen metabolism
